Carbohydrate-active enzymes of one genome, by CAZy family (locus or protein name [GenBank protein]).
Glycoside Hydrolases (GH) in 90 proteins; GlycosylTransferases (GT) in 120 proteins; Polysaccharide Lyases (PL) in 1 proteins; Carbohydrate Esterases (CE) in 13 proteins; Carbohydrate-Binding Modules (CBM) in 11 proteins

GH1 (4): BF49_5414 (fragment) [CUT14334.1]; BF49_5413 (fragment) [CUT14333.1]; BN2626_G22_3110 [CUU16694.1]; BN2626_G22_8431 [CUU22015.1]
GH3 (4): BF49_6787 [CUT15707.1]; BN2626_G22_8262 [CUU21846.1]; BN2626_G22_4718 [CUU18302.1]; BF49_3144 [CUT12064.1]
GH5 (4): BN2626_G22_6460 [CUU20044.1]; BN2626_G22_6050 [CUU19634.1]; BF49_3464 [CUT12384.1]; BF49_0114 [CUT09034.1]
GH10 (2): BN2626_G22_7792 [CUU21376.1]; BF49_2680 [CUT11600.1]
GH13 (12): BN2626_G22_0424 [CUU14008.1]; BF49_4884 [CUT13804.1]; BN2626_G22_2284 [CUU15868.1]; BF49_7284 [CUT16204.1]; BF49_6375 [CUT15295.1]; BF49_4880 [CUT13800.1]; BN2626_G22_2283 [CUU15867.1]; BF49_4885 [CUT13805.1]; BF49_7285 [CUT16205.1]; BF49_4881 (fragment) [CUT13801.1]; BN2626_G22_2279 [CUU15863.1]; BF49_4617 [CUT13537.1]
GH15 (3): BN2626_G22_2287 [CUU15871.1]; BF49_4888 [CUT13808.1]; BF49_3829 [CUT12749.1]
GH16 (1): BN2626_G22_8432 [CUU22016.1]
GH17 (3): BN2626_G22_1359 [CUU14943.1]; BN2626_G22_4845 [CUU18429.1]; BF49_6888 [CUT15808.1]
GH17+GT2 (2): BF49_6886 [CUT15806.1]; BN2626_G22_4843 [CUU18427.1]
GH23 (13): BN2626_G22_4239 [CUU17823.1]; BF49_6121 [CUT15041.1]; BN2626_G22_2415 [CUU15999.1]; BN2626_G22_3262 [CUU16846.1]; BF49_4996 [CUT13916.1]; BN2626_G22_4311 [CUU17895.1]; BN2626_G22_3854 [CUU17438.1]; BN2626_G22_4689 [CUU18273.1]; BF49_6767 [CUT15687.1]; BF49_6502 [CUT15422.1]; BF49_6430 [CUT15350.1]; BF49_2417 (fragment) [CUT11337.1]; BF49_1982 [CUT10902.1]
GH33 (1): BN2626_G22_7129 [CUU20713.1]
GH39 (1): BF49_2438 (fragment) [CUT11358.1]
GH77 (2): BN2626_G22_2286 [CUU15870.1]; BF49_4887 [CUT13807.1]
GH79 (1): BN2626_G22_2237 [CUU15821.1]
GH102 (2): BN2626_G22_0728 [CUU14312.1]; BF49_0200 [CUT09120.1]
GH103 (14): BF49_6811 [CUT15731.1]; BN2626_G22_2381 [CUU15965.1]; BN2626_G22_5229 [CUU18813.1]; BN2626_G22_1747 [CUU15331.1]; BN2626_G22_7965 [CUU21549.1]; BN2626_G22_4762 [CUU18346.1]; BN2626_G22_7526 [CUU21110.1]; BN2626_G22_5825 [CUU19409.1]; BF49_4963 [CUT13883.1]; BF49_2356 [CUT11276.1]; BF49_2852 [CUT11772.1]; BF49_1185 [CUT10105.1]; BF49_0669 [CUT09589.1]; BF49_4275 [CUT13195.1]
GH130 (2): BF49_5130 [CUT14050.1]; BN2626_G22_4235 [CUU17819.1]
GH172 (1): BN2626_G22_5829 [CUU19413.1]
GH176 (2): BN2626_G22_7054 [CUU20638.1]; BF49_1935 [CUT10855.1]
GH186 (2): BF49_4534 [CUT13454.1]; BF49_7001 [CUT15921.1]
GHnc (7): BN2626_G22_2939 [CUU16523.1]; BN2626_G22_7583 [CUU21167.1]; BN2626_G22_2159 [CUU15743.1]; BN2626_G22_2996 [CUU16580.1]; BF49_1992 [CUT10912.1]; BF49_1987 [CUT10907.1]; BF49_4814 [CUT13734.1]
GT1 (5): BF49_6962 (fragment) [CUT15882.1]; BN2626_G22_1108 [CUU14692.1]; pG22_0346 [CUT16646.1]; BN2626_G22_6544 (fragment) [CUU20128.1]; BN2626_G22_7142 [CUU20726.1]
GT2 (25): BN2626_G22_8220 [CUU21804.1]; BN2626_G22_7510 [CUU21094.1]; BF49_6006 [CUT14926.1]; BN2626_G22_3323 [CUU16907.1]; BN2626_G22_3718 [CUU17302.1]; BN2626_G22_8171 [CUU21755.1]; BN2626_G22_5139 [CUU18723.1]; BF49_7212 [CUT16132.1]; BN2626_G22_0343 [CUU13927.1]; BN2626_G22_6365 (fragment) [CUU19949.1]; BF49_7073 [CUT15993.1]; BN2626_G22_8219 [CUU21803.1]; BN2626_G22_3602 (fragment) [CUU17186.1]; BF49_7000 [CUT15920.1]; BN2626_G22_7721 (fragment) [CUU21305.1]; BF49_5239 (fragment) [CUT14159.1]; BF49_2479 [CUT11399.1]; BF49_3104 [CUT12024.1]; BF49_1572 [CUT10492.1]; BF49_2340 [CUT11260.1]; BF49_3103 [CUT12023.1]; BF49_3059 [CUT11979.1]; BF49_2509 [CUT11429.1]; BF49_2495 [CUT11415.1]; BF49_4535 [CUT13455.1]
GT4 (34): BF49_5293 [CUT14213.1]; BN2626_G22_3313 [CUU16897.1]; BN2626_G22_5087 [CUU18671.1]; BF49_5653 [CUT14573.1]; BN2626_G22_5302 [CUU18886.1]; BN2626_G22_6380 [CUU19964.1]; BN2626_G22_5300 [CUU18884.1]; BN2626_G22_6466 [CUU20050.1]; BN2626_G22_3386 [CUU16970.1]; BN2626_G22_3421 [CUU17005.1]; BF49_5014 [CUT13934.1]; BN2626_G22_7057 [CUU20641.1]; BF49_5129 [CUT14049.1]; BN2626_G22_3332 [CUU16916.1]; BF49_5742 [CUT14662.1]; BN2626_G22_4466 (fragment) [CUU18050.1]; BF49_5715 [CUT14635.1]; BN2626_G22_3339 [CUU16923.1]; BN2626_G22_4234 [CUU17818.1]; BF49_6588 [CUT15508.1]; BN2626_G22_2435 [CUU16019.1]; BF49_3878 [CUT12798.1]; BF49_2643 [CUT11563.1]; BF49_2497 [CUT11417.1]; BF49_2439 [CUT11359.1]; BF49_4543 (fragment) [CUT13463.1]; BF49_4659 (fragment) [CUT13579.1]; BF49_2508 [CUT11428.1]; BF49_2436 [CUT11356.1]; BF49_2480 [CUT11400.1]; BF49_2445 [CUT11365.1]; BF49_1937 [CUT10857.1]; BF49_2437 [CUT11357.1]; BF49_1386 [CUT10306.1]
GT5 (4): BF49_5207 [CUT14127.1]; BN2626_G22_7034 [CUU20618.1]; BN2626_G22_2632 [CUU16216.1]; BF49_1906 (fragment) [CUT10826.1]
GT9 (2): BF49_5717 [CUT14637.1]; BN2626_G22_3388 [CUU16972.1]
GT19 (2): BN2626_G22_4612 [CUU18196.1]; BF49_6715 [CUT15635.1]
GT20 (3): BN2626_G22_1074 (fragment) [CUU14658.1]; BF49_2031 [CUT10951.1]; BF49_0518 [CUT09438.1]
GT26 (5): BN2626_G22_6058 (fragment) [CUU19642.1]; BN2626_G22_8224 [CUU21808.1]; BF49_3107 (fragment) [CUT12027.1]; BF49_3108 (fragment) [CUT12028.1]; BF49_2493 [CUT11413.1]
GT28 (2): BF49_5054 [CUT13974.1]; BN2626_G22_2474 [CUU16058.1]
GT30 (2): BN2626_G22_8158 [CUU21742.1]; BF49_3045 [CUT11965.1]
GT32 (2): BN2626_G22_0879 [CUU14463.1]; BF49_0361 [CUT09281.1]
GT35 (2): BN2626_G22_1376 [CUU14960.1]; BF49_3961 [CUT12881.1]
GT39 (2): BN2626_G22_7560 [CUU21144.1]; BF49_2387 [CUT11307.1]
GT41 (5): BF49_7061 [CUT15981.1]; BF49_6032 [CUT14952.1]; BF49_7064 [CUT15984.1]; BF49_7062 [CUT15982.1]; BF49_7063 (fragment) [CUT15983.1]
GT51 (10): BN2626_G22_0415 [CUU13999.1]; BN2626_G22_5309 [CUU18893.1]; BN2626_G22_5142 [CUU18726.1]; BF49_7239 [CUT16159.1]; BN2626_G22_6704 [CUU20288.1]; BF49_7276 [CUT16196.1]; BF49_7076 [CUT15996.1]; BN2626_G22_0377 [CUU13961.1]; BF49_1585 [CUT10505.1]; BF49_0741 [CUT09661.1]
GT119 (2): BF49_5053 [CUT13973.1]; BN2626_G22_2473 [CUU16057.1]
GT121 (5): BF49_5720 [CUT14640.1]; BN2626_G22_3391 [CUU16975.1]; BN2626_G22_2455 [CUU16039.1]; BN2626_G22_5303 [CUU18887.1]; BF49_5037 [CUT13957.1]
GTnc (6): BF49_5674 [CUT14594.1]; BF49_5722 [CUT14642.1]; BN2626_G22_3393 [CUU16977.1]; BN2626_G22_7447 (fragment) [CUU21031.1]; BF49_1627 [CUT10547.1]; BF49_2277 [CUT11197.1]
PL12 (1): BN2626_G22_3334 [CUU16918.1]
CE4 (10): BF49_5466 [CUT14386.1]; BN2626_G22_0808 [CUU14392.1]; BF49_6395 [CUT15315.1]; BN2626_G22_4197 [CUU17781.1]; BF49_6394 [CUT15314.1]; BN2626_G22_3127 [CUU16711.1]; BN2626_G22_5458 [CUU19042.1]; BN2626_G22_4196 [CUU17780.1]; BF49_0914 [CUT09834.1]; BF49_0288 [CUT09208.1]
CE9 (1): BN2626_G22_2798 [CUU16382.1]
CE11 (2): BF49_5062 [CUT13982.1]; BN2626_G22_2483 [CUU16067.1]
CBM48+GH13 (7): BN2626_G22_2282 [CUU15866.1]; BN2626_G22_2280 [CUU15864.1]; BF49_4882 [CUT13802.1]; BN2626_G22_2281 [CUU15865.1]; BF49_4883 [CUT13803.1]; BF49_4764 [CUT13684.1]; BF49_4762 [CUT13682.1]
CBM50 (2): BN2626_G22_1041 [CUU14625.1]; BF49_0486 [CUT09406.1]
CBM50+CBM50 (2): BF49_6798 [CUT15718.1]; BN2626_G22_4730 [CUU18314.1]

The entry described above is Bradyrhizobium sp..